One subsystem of AGORA2 Selenomonas infelix ATCC 43532, a genome-scale metabolic model of Selenomonas infelix ATCC 43532, version 2.01: 6 reactions and 4 genes.

1. Acetoacetyl Coenzyme A:Acetate Coa-Transferase, EC 6.2.1.16
   Acetoacetate + ATP + CoA => Acetoacetyl-CoA + AMP + Diphosphate  (cytosol)
   Genes: unknown gene and HMPREF9334_RS08235
   Rhea 16120; KEGG R01357; MetaNetX MNXR95136

2. Methylmalonyl-CoA mutase, EC 5.4.99.2
   Succinyl-CoA <=> (R)-methylmalonyl-CoA(5-)  (cytosol)
   Genes: HMPREF9334_RS08180
   MetaNetX MNXR3604

3. methylmalonyl-CoA epimerase, EC 5.1.99.1
   (R)-methylmalonyl-CoA(5-) <=> (S)-methylmalonyl-CoA(5-)  (cytosol)
   Genes: HMPREF9334_RS08165
   MetaNetX MNXR83385

4. 2-Oxobutanoate formate lyase, EC 2.3.1.54
   2-Oxobutanoate + CoA => Formate + Propanoyl-CoA  (cytosol)
   Genes: HMPREF9334_RS08430
   MetaNetX MNXR3938

5. Phosphate acetyltransferase, EC 2.3.1.8
   phosphate + Propanoyl-CoA => CoA + Propanoyl phosphate  (cytosol)
   MetaNetX MNXR4501

6. Propionate kinase, EC 2.7.2.1
   ADP + Propanoyl phosphate <=> ATP + Propionate  (cytosol)
   MetaNetX MNXR4375

Subsystem: Propanoate metabolism